Phosphatidylethanolamine biosynthesis in Denitromonas halophila

Class: Phospholipid metabolism. Proteins placed by automatic annotation (unreviewed entries).

Sub-pathway: phosphatidylethanolamine from CDP-diacylglycerol
Step 2 of 2: phosphatidylserine decarboxylase (EC 4.1.1.65). Genes: psd (FHP91_05885, A0A557QZA3), psd (FHP91_03550, A0A557R0R3)
  a 1,2-diacyl-sn-glycero-3-phospho-L-serine + H(+) = a 1,2-diacyl-sn-glycero-3-phosphoethanolamine + CO2 [RHEA:20828]
